Organism: Lolium perenne
Source: MapMan bin assignment (PLAZA 5.0)

Genes assigned to this bin (3):
- V3.Lp_chr1_0G3642
- V3.Lp_chr1_0G8530
- V3.Lp_chr6_0G5830

MapMan bin: Protein modification > phosphorylation > protein serine/threonine phosphatase superfamily > PPP Fe-Zn-dependent phosphatase families > PP2A-class  phosphatase complexes > regulatory component B2
Identifier: 18.4.25.1.2.4
Parent bin: Protein modification > phosphorylation > protein serine/threonine phosphatase superfamily > PPP Fe-Zn-dependent phosphatase families > PP2A-class  phosphatase complexes
